Glycerolipid metabolism - Dickeya solani IPO 2222
KEGG pathway dso00561
Organism: Dickeya solani IPO 2222 (Prokaryotes > Bacteria > Enterobacteria > Dickeya)
Genes are placed on KEGG's reference pathway by orthology. The organism may not use every step.
Class: Metabolism > Lipid metabolism

Reactions
  sn-Glycerol 3-phosphate => 1-Acyl-sn-glycerol 3-phosphate. sn-Glycerol 3-phosphate + Acyl-CoA <=> 1-Acyl-sn-glycerol 3-phosphate + CoA (R00851, EC 2.3.1.15). Catalysed by glycerol-3-phosphate O-acyltransferase: A4U42_11945.
  1-Acyl-sn-glycerol 3-phosphate => Phosphatidate. Phosphatidate + CoA <=> 1-Acyl-sn-glycerol 3-phosphate + Acyl-CoA (R02241, EC 2.3.1.51). Catalysed by 1-acyl-sn-glycerol-3-phosphate acyltransferase: A4U42_10905.
  Glycerol => sn-Glycerol 3-phosphate. ATP + Glycerol <=> ADP + sn-Glycerol 3-phosphate (R00847, EC 2.7.1.30). Catalysed by glycerol kinase: glpK (A4U42_07915), A4U42_11355.
  Acyl phosphate + sn-Glycerol 3-phosphate => 1-Acyl-sn-glycerol 3-phosphate. Acyl phosphate + sn-Glycerol 3-phosphate <=> 1-Acyl-sn-glycerol 3-phosphate + Orthophosphate (R12241, EC 2.3.1.275). Catalysed by acyl phosphate:glycerol-3-phosphate acyltransferase: A4U42_04680.
  1,2-Diacyl-sn-glycerol => Phosphatidate. ATP + 1,2-Diacyl-sn-glycerol <=> ADP + Phosphatidate (R02240, EC 2.7.1.107). Catalysed by diacylglycerol kinase (ATP): A4U42_11950.
  Digalactosyl-diacylglycerol => 1,2-Diacyl-3-beta-D-galactosyl-sn-glycerol. Digalactosyl-diacylglycerol + H2O <=> 1,2-Diacyl-3-beta-D-galactosyl-sn-glycerol + D-Galactose (R04470, EC 3.2.1.22). Catalysed by alpha-galactosidase: A4U42_16885.
  D-Glycerate => 2-Phospho-D-glycerate. D-Glycerate + ATP <=> 2-Phospho-D-glycerate + ADP (R08572, EC 2.7.1.165). Catalysed by glycerate 2-kinase: A4U42_04580.
  Glycerol <=> D-Glyceraldehyde. Glycerol + NADP+ <=> D-Glyceraldehyde + NADPH + H+ (R01041, EC 1.1.1.2). Catalysed by alcohol dehydrogenase (NADP+): A4U42_10485, A4U42_16585.
  Acyl-[acyl-carrier protein] => Acyl phosphate. Acyl-[acyl-carrier protein] + Orthophosphate <=> Acyl phosphate + Acyl-carrier protein (R12240, EC 2.3.1.274). Catalysed by phosphate acyltransferase: A4U42_01005.
